TCA cycle in Albimonas pacifica CGMCC 1 11030
Subsystem of EMBL GEMs Albimonas pacifica CGMCC 1 11030, a genome-scale metabolic model of Albimonas pacifica CGMCC 1 11030. It holds 3 reactions and 8 genes.
The model file names no subsystems; reactions are grouped by the subsystem or pathway that their identifiers have in BiGG, VMH, KEGG or MetaCyc, so a group may be only a fragment of its pathway.

reaction | equation | compartment | EC | gene rule | PMID
PC: Pyruvate carboxylase | ATP + Bicarbonate + Pyruvate -> ADP + H+ + Oxaloacetate + Phosphate | cytosol | 6.4.1.1 | WP_092857069.1 or WP_092857799.1 or WP_092859023.1 or WP_092860082.1 or (WP_092857314.1 and WP_092857799.1) | -
PDHcr: Pyruvate dehydrogenase (dihydrolipoamide dehydrogenase) reversible | NAD+ + Dihydrolipoamide -> H+ + NADH + Lipoamide | cytosol | 1.8.1.4 | WP_092859536.1 or WP_092865136.1 | -
AKGDa: Oxoglutarate dehydrogenase (lipoamide) | 2-Oxoglutarate + H+ + Lipoamide <-> CO2 + S Succinyldihydrolipoamide | cytosol | 1.2.4.2 | WP_092859532.1 | -